A KEGG organism pathway
Organism: Comamonas flocculans (Prokaryotes > Bacteria > Betaproteobacteria > Comamonas)
Genes are placed on KEGG's reference pathway by orthology. The organism may not use every step.

Reaction sequence 1
1. Acetyl-[acyl-carrier protein] + Malonyl-[acyl-carrier protein] => Acetoacetyl-[acp]. Acetyl-[acyl-carrier protein] + Malonyl-[acyl-carrier protein] <=> Acetoacetyl-[acp] + CO2 + Acyl-carrier protein (R04355, EC 2.3.1.179, 2.3.1.41). Catalysed by 3-oxoacyl-[acyl-carrier-protein] synthase I: fabB (FOZ74_09300); 3-oxoacyl-[acyl-carrier-protein] synthase II: fabF (FOZ74_03550).
2. Acetoacetyl-[acp] <=> (3R)-3-Hydroxybutanoyl-[acyl-carrier protein]. (3R)-3-Hydroxybutanoyl-[acyl-carrier protein] + NADP+ <=> Acetoacetyl-[acp] + NADPH + H+ (R04533, EC 1.1.1.100). Catalysed by 3-oxoacyl-[acyl-carrier protein] reductase: fabG (FOZ74_03560), FOZ74_06825.
3. (3R)-3-Hydroxybutanoyl-[acyl-carrier protein] <=> But-2-enoyl-[acyl-carrier protein]. (3R)-3-Hydroxybutanoyl-[acyl-carrier protein] <=> But-2-enoyl-[acyl-carrier protein] + H2O (R04428, EC 4.2.1.59). Catalysed by 3-hydroxyacyl-[acyl-carrier protein] dehydratase / trans-2-decenoyl-[acyl-carrier protein] isomerase: fabA (FOZ74_09295); 3-hydroxyacyl-[acyl-carrier-protein] dehydratase: fabZ (FOZ74_01970).
4. But-2-enoyl-[acyl-carrier protein] <=> Butyryl-[acp]. Butyryl-[acp] + NAD+ <=> But-2-enoyl-[acyl-carrier protein] + NADH + H+ (R04429, EC 1.3.1.9). Catalysed by enoyl-[acyl-carrier protein] reductase I: fabI (FOZ74_11290). Alternatively: Butyryl-[acp] + NADP+ <=> But-2-enoyl-[acyl-carrier protein] + NADPH + H+ (R04430, EC 1.3.1.10). Catalysed by enoyl-[acyl-carrier protein] reductase I: fabI.
5. Butyryl-[acp] + Malonyl-[acyl-carrier protein] => 3-Oxohexanoyl-[acp]. Butyryl-[acp] + Malonyl-[acyl-carrier protein] <=> 3-Oxohexanoyl-[acp] + CO2 + Acyl-carrier protein (R04952, EC 2.3.1.179, 2.3.1.41). Catalysed by 3-oxoacyl-[acyl-carrier-protein] synthase I: fabB; 3-oxoacyl-[acyl-carrier-protein] synthase II: fabF.
6. 3-Oxohexanoyl-[acp] <=> (3R)-3-Hydroxyhexanoyl-[acyl-carrier protein]. (3R)-3-Hydroxyhexanoyl-[acyl-carrier protein] + NADP+ <=> 3-Oxohexanoyl-[acp] + NADPH + H+ (R04953, EC 1.1.1.100). Catalysed by 3-oxoacyl-[acyl-carrier protein] reductase: fabG, FOZ74_06825.
7. (3R)-3-Hydroxyhexanoyl-[acyl-carrier protein] <=> trans-Hex-2-enoyl-[acp]. (3R)-3-Hydroxyhexanoyl-[acyl-carrier protein] <=> trans-Hex-2-enoyl-[acp] + H2O (R04954, EC 4.2.1.59). Catalysed by 3-hydroxyacyl-[acyl-carrier protein] dehydratase / trans-2-decenoyl-[acyl-carrier protein] isomerase: fabA; 3-hydroxyacyl-[acyl-carrier-protein] dehydratase: fabZ.
8. trans-Hex-2-enoyl-[acp] <=> Hexanoyl-[acp]. Hexanoyl-[acp] + NAD+ <=> trans-Hex-2-enoyl-[acp] + NADH + H+ (R04955, EC 1.3.1.9). Catalysed by enoyl-[acyl-carrier protein] reductase I: fabI. Alternatively: Hexanoyl-[acp] + NADP+ <=> trans-Hex-2-enoyl-[acp] + NADPH + H+ (R04956, EC 1.3.1.10). Catalysed by enoyl-[acyl-carrier protein] reductase I: fabI.
9. Hexanoyl-[acp] + Malonyl-[acyl-carrier protein] => 3-Oxooctanoyl-[acp]. Hexanoyl-[acp] + Malonyl-[acyl-carrier protein] <=> 3-Oxooctanoyl-[acp] + CO2 + Acyl-carrier protein (R04957, EC 2.3.1.179, 2.3.1.41). Catalysed by 3-oxoacyl-[acyl-carrier-protein] synthase I: fabB; 3-oxoacyl-[acyl-carrier-protein] synthase II: fabF.
10. 3-Oxooctanoyl-[acp] <=> (3R)-3-Hydroxyoctanoyl-[acyl-carrier protein]. (3R)-3-Hydroxyoctanoyl-[acyl-carrier protein] + NADP+ <=> 3-Oxooctanoyl-[acp] + NADPH + H+ (R04536, EC 1.1.1.100). Catalysed by 3-oxoacyl-[acyl-carrier protein] reductase: fabG, FOZ74_06825.
11. (3R)-3-Hydroxyoctanoyl-[acyl-carrier protein] <=> trans-Oct-2-enoyl-[acp]. (3R)-3-Hydroxyoctanoyl-[acyl-carrier protein] <=> trans-Oct-2-enoyl-[acp] + H2O (R04537, EC 4.2.1.59). Catalysed by 3-hydroxyacyl-[acyl-carrier protein] dehydratase / trans-2-decenoyl-[acyl-carrier protein] isomerase: fabA; 3-hydroxyacyl-[acyl-carrier-protein] dehydratase: fabZ.
12. trans-Oct-2-enoyl-[acp] <=> Octanoyl-[acp]. Octanoyl-[acp] + NAD+ <=> trans-Oct-2-enoyl-[acp] + NADH + H+ (R04958, EC 1.3.1.9). Catalysed by enoyl-[acyl-carrier protein] reductase I: fabI. Alternatively: Octanoyl-[acp] + NADP+ <=> trans-Oct-2-enoyl-[acp] + NADPH + H+ (R04959, EC 1.3.1.10). Catalysed by enoyl-[acyl-carrier protein] reductase I: fabI.
13. Octanoyl-[acp] + Malonyl-[acyl-carrier protein] => 3-Oxodecanoyl-[acp]. Octanoyl-[acp] + Malonyl-[acyl-carrier protein] <=> 3-Oxodecanoyl-[acp] + CO2 + Acyl-carrier protein (R04960, EC 2.3.1.179, 2.3.1.41). Catalysed by 3-oxoacyl-[acyl-carrier-protein] synthase I: fabB; 3-oxoacyl-[acyl-carrier-protein] synthase II: fabF.
14. 3-Oxodecanoyl-[acp] <=> (3R)-3-Hydroxydecanoyl-[acyl-carrier protein]. (3R)-3-Hydroxydecanoyl-[acyl-carrier protein] + NADP+ <=> 3-Oxodecanoyl-[acp] + NADPH (R04534, EC 1.1.1.100). Catalysed by 3-oxoacyl-[acyl-carrier protein] reductase: fabG, FOZ74_06825.
15. (3R)-3-Hydroxydecanoyl-[acyl-carrier protein] <=> trans-Dec-2-enoyl-[acp]. (3R)-3-Hydroxydecanoyl-[acyl-carrier protein] <=> trans-Dec-2-enoyl-[acp] + H2O (R04535, EC 4.2.1.59). Catalysed by 3-hydroxyacyl-[acyl-carrier protein] dehydratase / trans-2-decenoyl-[acyl-carrier protein] isomerase: fabA; 3-hydroxyacyl-[acyl-carrier-protein] dehydratase: fabZ.
16. trans-Dec-2-enoyl-[acp] <=> Decanoyl-[acp]. Decanoyl-[acp] + NAD+ <=> trans-Dec-2-enoyl-[acp] + NADH + H+ (R04961, EC 1.3.1.9). Catalysed by enoyl-[acyl-carrier protein] reductase I: fabI. Alternatively: Decanoyl-[acp] + NADP+ <=> trans-Dec-2-enoyl-[acp] + NADPH + H+ (R04962, EC 1.3.1.10). Catalysed by enoyl-[acyl-carrier protein] reductase I: fabI.
17. Decanoyl-[acp] + Malonyl-[acyl-carrier protein] => 3-Oxododecanoyl-[acp]. Decanoyl-[acp] + Malonyl-[acyl-carrier protein] <=> 3-Oxododecanoyl-[acp] + CO2 + Acyl-carrier protein (R04963, EC 2.3.1.179, 2.3.1.41). Catalysed by 3-oxoacyl-[acyl-carrier-protein] synthase I: fabB; 3-oxoacyl-[acyl-carrier-protein] synthase II: fabF.
18. 3-Oxododecanoyl-[acp] <=> (3R)-3-Hydroxydodecanoyl-[acyl-carrier protein]. (3R)-3-Hydroxydodecanoyl-[acyl-carrier protein] + NADP+ <=> 3-Oxododecanoyl-[acp] + NADPH + H+ (R04964, EC 1.1.1.100). Catalysed by 3-oxoacyl-[acyl-carrier protein] reductase: fabG, FOZ74_06825.
19. (3R)-3-Hydroxydodecanoyl-[acyl-carrier protein] <=> trans-Dodec-2-enoyl-[acp]. (3R)-3-Hydroxydodecanoyl-[acyl-carrier protein] <=> trans-Dodec-2-enoyl-[acp] + H2O (R04965, EC 4.2.1.59). Catalysed by 3-hydroxyacyl-[acyl-carrier protein] dehydratase / trans-2-decenoyl-[acyl-carrier protein] isomerase: fabA; 3-hydroxyacyl-[acyl-carrier-protein] dehydratase: fabZ.
20. trans-Dodec-2-enoyl-[acp] <=> Dodecanoyl-[acyl-carrier protein]. Dodecanoyl-[acyl-carrier protein] + NAD+ <=> trans-Dodec-2-enoyl-[acp] + NADH + H+ (R04724, EC 1.3.1.9). Catalysed by enoyl-[acyl-carrier protein] reductase I: fabI. Alternatively: Dodecanoyl-[acyl-carrier protein] + NADP+ <=> trans-Dodec-2-enoyl-[acp] + NADPH + H+ (R04725, EC 1.3.1.10). Catalysed by enoyl-[acyl-carrier protein] reductase I: fabI.
21. Dodecanoyl-[acyl-carrier protein] + Malonyl-[acyl-carrier protein] => 3-Oxotetradecanoyl-[acp]. Dodecanoyl-[acyl-carrier protein] + Malonyl-[acyl-carrier protein] <=> 3-Oxotetradecanoyl-[acp] + CO2 + Acyl-carrier protein (R04726, EC 2.3.1.179, 2.3.1.41). Catalysed by 3-oxoacyl-[acyl-carrier-protein] synthase I: fabB; 3-oxoacyl-[acyl-carrier-protein] synthase II: fabF.
22. 3-Oxotetradecanoyl-[acp] <=> (3R)-3-Hydroxytetradecanoyl-[acyl-carrier protein]. (3R)-3-Hydroxytetradecanoyl-[acyl-carrier protein] + NADP+ <=> 3-Oxotetradecanoyl-[acp] + NADPH + H+ (R04566, EC 1.1.1.100). Catalysed by 3-oxoacyl-[acyl-carrier protein] reductase: fabG, FOZ74_06825.
23. (3R)-3-Hydroxytetradecanoyl-[acyl-carrier protein] <=> trans-Tetradec-2-enoyl-[acp]. (3R)-3-Hydroxytetradecanoyl-[acyl-carrier protein] <=> trans-Tetradec-2-enoyl-[acp] + H2O (R04568, EC 4.2.1.59). Catalysed by 3-hydroxyacyl-[acyl-carrier protein] dehydratase / trans-2-decenoyl-[acyl-carrier protein] isomerase: fabA; 3-hydroxyacyl-[acyl-carrier-protein] dehydratase: fabZ.
24. trans-Tetradec-2-enoyl-[acp] <=> Tetradecanoyl-[acp]. Tetradecanoyl-[acp] + NAD+ <=> trans-Tetradec-2-enoyl-[acp] + NADH + H+ (R04966, EC 1.3.1.9). Catalysed by enoyl-[acyl-carrier protein] reductase I: fabI. Alternatively: Tetradecanoyl-[acp] + NADP+ <=> trans-Tetradec-2-enoyl-[acp] + NADPH + H+ (R04967, EC 1.3.1.10). Catalysed by enoyl-[acyl-carrier protein] reductase I: fabI.
25. Tetradecanoyl-[acp] + Malonyl-[acyl-carrier protein] => 3-Oxohexadecanoyl-[acp]. Tetradecanoyl-[acp] + Malonyl-[acyl-carrier protein] <=> 3-Oxohexadecanoyl-[acp] + CO2 + Acyl-carrier protein (R04968, EC 2.3.1.179, 2.3.1.41). Catalysed by 3-oxoacyl-[acyl-carrier-protein] synthase I: fabB; 3-oxoacyl-[acyl-carrier-protein] synthase II: fabF.
26. 3-Oxohexadecanoyl-[acp] <=> (3R)-3-Hydroxypalmitoyl-[acyl-carrier protein]. (3R)-3-Hydroxypalmitoyl-[acyl-carrier protein] + NADP+ <=> 3-Oxohexadecanoyl-[acp] + NADPH + H+ (R04543, EC 1.1.1.100). Catalysed by 3-oxoacyl-[acyl-carrier protein] reductase: fabG, FOZ74_06825.
27. (3R)-3-Hydroxypalmitoyl-[acyl-carrier protein] <=> trans-Hexadec-2-enoyl-[acp]. (3R)-3-Hydroxypalmitoyl-[acyl-carrier protein] <=> trans-Hexadec-2-enoyl-[acp] + H2O (R04544, EC 4.2.1.59). Catalysed by 3-hydroxyacyl-[acyl-carrier protein] dehydratase / trans-2-decenoyl-[acyl-carrier protein] isomerase: fabA; 3-hydroxyacyl-[acyl-carrier-protein] dehydratase: fabZ.
28. trans-Hexadec-2-enoyl-[acp] <=> Hexadecanoyl-[acp]. Hexadecanoyl-[acp] + NAD+ <=> trans-Hexadec-2-enoyl-[acp] + NADH + H+ (R04969, EC 1.3.1.9). Catalysed by enoyl-[acyl-carrier protein] reductase I: fabI. Alternatively: Hexadecanoyl-[acp] + NADP+ <=> trans-Hexadec-2-enoyl-[acp] + NADPH + H+ (R04970, EC 1.3.1.10). Catalysed by enoyl-[acyl-carrier protein] reductase I: fabI.

Reaction sequence 2 (genes listed for only part of it)
1. Acetyl-CoA <=> Malonyl-CoA. ATP + Acetyl-CoA + HCO3- <=> ADP + Orthophosphate + Malonyl-CoA (R00742, EC 6.4.1.2). Catalysed by acetyl-CoA carboxylase, biotin carboxylase subunit: accC (FOZ74_10540); acetyl-CoA carboxylase carboxyl transferase subunit alpha: FOZ74_11075; acetyl-CoA carboxylase carboxyl transferase subunit beta: FOZ74_03425; acetyl-CoA carboxylase biotin carboxyl carrier protein: FOZ74_10535; acetyl-CoA/propionyl-CoA/long-chain acyl-CoA carboxylase, biotin carboxylase, biotin carboxyl carrier protein: FOZ74_07140.
2. Malonyl-CoA => Malonyl-[acyl-carrier protein]. Malonyl-CoA + Acyl-carrier protein <=> CoA + Malonyl-[acyl-carrier protein] (R01626, EC 2.3.1.39). Catalysed by [acyl-carrier-protein] S-malonyltransferase: fabD (FOZ74_03565).
3. From the substrate of step 1: Acetyl-CoA => Acetyl-[acyl-carrier protein]. Reaction R01624. No gene is listed for this step.
4. Acetyl-[acyl-carrier protein] + Malonyl-[acyl-carrier protein] => Acetoacetyl-[acp]. Reaction R04355 (fabB, fabF), as in step 1 of reaction sequence 1.
  Alternative to steps 3-4: Acetyl-CoA + Malonyl-[acyl-carrier protein] => Acetoacetyl-[acp]. Acetyl-CoA + Malonyl-[acyl-carrier protein] <=> Acetoacetyl-[acp] + CoA + CO2 (R10707, EC 2.3.1.180). Catalysed by 3-oxoacyl-[acyl-carrier-protein] synthase III: FOZ74_03570.

Further reactions
  Hexadecanoic acid => Palmitoyl-CoA. ATP + Hexadecanoic acid + CoA <=> AMP + Palmitoyl-CoA + Diphosphate (R01280, EC 6.2.1.3). Catalysed by long-chain-fatty-acid---CoA ligase: FOZ74_06045, FOZ74_07480, FOZ74_07745, FOZ74_09860, FOZ74_10760, FOZ74_11695.
  Acyl-[acyl-carrier protein] + Malonyl-[acyl-carrier protein] => 3-Oxoacyl-[acyl-carrier protein]. Acyl-[acyl-carrier protein] + Malonyl-[acyl-carrier protein] <=> 3-Oxoacyl-[acyl-carrier protein] + CO2 + Acyl-carrier protein (R02768, EC 2.3.1.179, 2.3.1.41). Catalysed by 3-oxoacyl-[acyl-carrier-protein] synthase I: fabB; 3-oxoacyl-[acyl-carrier-protein] synthase II: fabF.
  3-Oxoacyl-[acyl-carrier protein] <=> (3R)-3-Hydroxyacyl-[acyl-carrier protein]. (3R)-3-Hydroxyacyl-[acyl-carrier protein] + NADP+ <=> 3-Oxoacyl-[acyl-carrier protein] + NADPH + H+ (R02767, EC 1.1.1.100). Catalysed by 3-oxoacyl-[acyl-carrier protein] reductase: fabG, FOZ74_06825.
  (3R)-3-Hydroxyacyl-[acyl-carrier protein] <=> trans-2,3-Dehydroacyl-[acyl-carrier protein]. (3R)-3-Hydroxyacyl-[acyl-carrier protein] <=> trans-2,3-Dehydroacyl-[acyl-carrier protein] + H2O (R10208, EC 4.2.1.59). Catalysed by 3-hydroxyacyl-[acyl-carrier protein] dehydratase / trans-2-decenoyl-[acyl-carrier protein] isomerase: fabA; 3-hydroxyacyl-[acyl-carrier-protein] dehydratase: fabZ.
  trans-2,3-Dehydroacyl-[acyl-carrier protein] <=> Acyl-[acyl-carrier protein]. Acyl-[acyl-carrier protein] + NAD+ <=> trans-2,3-Dehydroacyl-[acyl-carrier protein] + NADH + H+ (R01403, EC 1.3.1.9). Catalysed by enoyl-[acyl-carrier protein] reductase I: fabI.
  trans-2,3-Dehydroacyl-[acyl-carrier protein] <=> Acyl-[acyl-carrier protein]. Acyl-[acyl-carrier protein] + NADP+ <=> trans-2,3-Dehydroacyl-[acyl-carrier protein] + NADPH + H+ (R01404, EC 1.3.1.10). Catalysed by enoyl-[acyl-carrier protein] reductase I: fabI.
  Hexadecanoyl-[acp] + Malonyl-[acyl-carrier protein] => 3-Oxostearoyl-[acp]. Hexadecanoyl-[acp] + Malonyl-[acyl-carrier protein] <=> 3-Oxostearoyl-[acp] + Acyl-carrier protein + CO2 (R07762, EC 2.3.1.179, 2.3.1.41). Catalysed by 3-oxoacyl-[acyl-carrier-protein] synthase I: fabB; 3-oxoacyl-[acyl-carrier-protein] synthase II: fabF.
  3-Oxostearoyl-[acp] <=> (3R)-3-Hydroxyoctadecanoyl-[acyl-carrier protein]. 3-Oxostearoyl-[acp] + NADPH + H+ <=> (3R)-3-Hydroxyoctadecanoyl-[acyl-carrier protein] + NADP+ (R07763, EC 1.1.1.100). Catalysed by 3-oxoacyl-[acyl-carrier protein] reductase: fabG, FOZ74_06825.
  (3R)-3-Hydroxyoctadecanoyl-[acyl-carrier protein] <=> (2E)-Octadecenoyl-[acp]. (3R)-3-Hydroxyoctadecanoyl-[acyl-carrier protein] <=> (2E)-Octadecenoyl-[acp] + H2O (R07764, EC 2.3.1.-, 4.2.1.-). Catalysed by 3-hydroxyacyl-[acyl-carrier-protein] dehydratase: fabZ.
  (2E)-Octadecenoyl-[acp] <=> Octadecanoyl-[acyl-carrier protein]. (2E)-Octadecenoyl-[acp] + NADH + H+ <=> Octadecanoyl-[acyl-carrier protein] + NAD+ (R07765, EC 1.3.1.9). Catalysed by enoyl-[acyl-carrier protein] reductase I: fabI.
  trans-Dec-2-enoyl-[acp] <=> cis-Dec-3-enoyl-[acp] (R07639, EC 5.3.3.14). Catalysed by 3-hydroxyacyl-[acyl-carrier protein] dehydratase / trans-2-decenoyl-[acyl-carrier protein] isomerase: fabA.
  Long-chain fatty acid => Long-chain acyl-CoA. ATP + Long-chain fatty acid + CoA <=> AMP + Diphosphate + Long-chain acyl-CoA (R00390, EC 6.2.1.3). Catalysed by long-chain-fatty-acid---CoA ligase: FOZ74_06045, FOZ74_07480, FOZ74_07745, FOZ74_09860, FOZ74_10760, FOZ74_11695.

Other genes on the map
  acpP (FOZ74_03555): acyl carrier protein [K02078]

This pathway is Fatty acid biosynthesis - Comamonas flocculans.
KEGG pathway cof00061
Class: Metabolism > Lipid metabolism

Modules complete in this genome
  beta-Oxidation, acyl-CoA synthesis (M00086)
  Fatty acid biosynthesis, initiation (M00082)
  Fatty acid biosynthesis, elongation (M00083)
